Pathway: Glycosaminoglycan biosynthesis - chondroitin sulfate / dermatan sulfate - Mauremys reevesii (Reeves's turtle)
KEGG pathway mrv00532
Organism: Mauremys reevesii (Reeves's turtle) (Eukaryotes > Animals > Reptiles > Testudines)
Derived from the reference map by orthology, which does not show that the pathway is active here.
Class: Metabolism > Glycan biosynthesis and metabolism

Glycosaminoglycan biosynthesis, linkage tetrasaccharide (module M00057, complete in this genome)
Step 1: [Protein]-L-serine => (Xyl)1 (Ser)1. UDP-D-xylose + [Protein]-L-serine <=> UDP + G00154 (R05925, EC 2.4.2.26). Catalysed by protein xylosyltransferase: XYLT1 (120373227), XYLT2 (120383850).
Step 2: (Xyl)1 (Ser)1 => (Gal)1 (Xyl)1 (Ser)1. UDP-D-galactose + G00154 <=> UDP + G00155 (R05926, EC 2.4.1.133). Catalysed by xylosylprotein 4-beta-galactosyltransferase: B4GALT7 (120370135).
Step 3: (Gal)1 (Xyl)1 (Ser)1 => (Gal)2 (Xyl)1 (Ser)1. UDP-D-galactose + G00155 <=> UDP + G00156 (R05927, EC 2.4.1.134). Catalysed by galactosylxylosylprotein 3-beta-galactosyltransferase: B3GALT6 (120387825).
Step 4: (Gal)2 (Xyl)1 (Ser)1 => (Gal)2 (GlcA)1 (Xyl)1 (Ser)1. UDP-D-glucuronate + G00156 <=> UDP + G00157 (R05928, EC 2.4.1.135). Catalysed by galactosylgalactosylxylosylprotein 3-beta-glucuronosyltransferase 3: B3GAT3 (120409148).

Glycosaminoglycan biosynthesis, chondroitin sulfate backbone (module M00058, complete in this genome)
Step 1: (Gal)2 (GlcA)1 (Xyl)1 (Ser)1 => (Gal)2 (GalNAc)1 (GlcA)1 (Xyl)1 (Ser)1. UDP-N-acetyl-D-galactosamine + G00157 <=> UDP + G00158 (R05929, EC 2.4.1.174). Catalysed by chondroitin sulfate N-acetylgalactosaminyltransferase 1/2: CSGALNACT2 (120369006), CSGALNACT1 (120406834).
Step 2: (Gal)2 (GalNAc)1 (GlcA)1 (Xyl)1 (Ser)1 => (Gal)2 (GalNAc)1 (GlcA)2 (Xyl)1 (Ser)1. UDP-D-glucuronate + G00158 <=> UDP + G00159 (R05931, EC 2.4.1.226). Catalysed by chondroitin polymerizing factor: CHPF (120374565); chondroitin polymerizing factor 2: CHPF2 (120398414); chondroitin sulfate synthase: CHSY1 (120374009), CHSY3 (120407328).
Step 3: (Gal)2 (GalNAc)1 (GlcA)2 (Xyl)1 (Ser)1 => (Gal)2 (GalNAc)2 (GlcA)2 (Xyl)1 (Ser)1. UDP-N-acetyl-D-galactosamine + G00159 <=> UDP + G00160 (R05932, EC 2.4.1.175). Catalysed by chondroitin polymerizing factor: CHPF; chondroitin sulfate synthase: CHSY1, CHSY3.

Further reactions
* Chondroitin <=> Dermatan (R04104, EC 5.1.3.19). Catalysed by chondroitin-glucuronate 5-epimerase: DSEL (120398484), 120400755.

Other genes on the map
* CHST11 (120370246): chondroitin 4-sulfotransferase 11 [K01017; EC 2.8.2.5]
* CHST3 (120368541): chondroitin 6-sulfotransferase 3 [K01020; EC 2.8.2.17]
* UST (120402362): dermatan/chondrotin sulfate uronyl 2-O-sulfotransferase UST [K03193; EC 2.8.2.-]
* CHST12 (120372807): chondroitin 4-sulfotransferase 12 [K04742; EC 2.8.2.5]
* CHST7 (120398498): chondroitin 6-sulfotransferase 7 [K04743; EC 2.8.2.17]
* CHST13 (120408914): chondroitin 4-sulfotransferase 13 [K07779; EC 2.8.2.5]
* CHST14 (120402862): dermatan 4-sulfotransferase 1 [K08105; EC 2.8.2.35]
* CHST15 (120409583): N-acetylgalactosamine 4-sulfate 6-O-sulfotransferase [K08106; EC 2.8.2.33]

Modules complete in this genome
* Glycosaminoglycan biosynthesis, linkage tetrasaccharide (M00057)
* Glycosaminoglycan biosynthesis, chondroitin sulfate backbone (M00058)
